One subsystem of AGORA2 Helicobacter pylori 26695 1MET, a genome-scale metabolic model of Helicobacter pylori 26695 1MET, version 2.01: 18 reactions.
Reactions are grouped by the subsystem they have in other AGORA2 strains.

- chorismate → 4-hydroxybenzoate + Pyruvate in the cytoplasm. Chorismate pyruvate lyase (EC 4.1.3.40), no gene assigned.
- 4-hydroxybenzoate + all-trans-Octaprenyl diphosphate → 3-Octaprenyl-4-hydroxybenzoate + Diphosphate in the cytoplasm. Hydroxybenzoate octaprenyltransferase (EC 2.5.1.39), no gene assigned.
- 3-Octaprenyl-4-hydroxybenzoate + H+ → 2-Octaprenylphenol + CO2 in the cytoplasm. Octaprenyl-hydroxybenzoate decarboxylase (EC 4.1.1.-), no gene assigned.
- 2-Octaprenylphenol + 2 ATP + 3 H2O + NAD+ → 2-Octaprenyl-6-hydroxyphenol + 2 ADP + 3 H+ + NADH + 2 phosphate in the cytoplasm. 2-Octaprenylphenol hydroxylase (anaerobic), no gene assigned.
- 2-Octaprenyl-6-hydroxyphenol + S-Adenosyl-L-methionine → 2-Octaprenyl-6-methoxyphenol + S-Adenosyl-L-homocysteine + H+ in the cytoplasm. 2-octaprenyl-6-hydroxyphenol methylase (EC 2.1.1.222, 2.1.1.64), no gene assigned.
- 2-Octaprenyl-6-methoxyphenol + 2 ATP + 3 H2O + NAD+ → 2-Octaprenyl-6-methoxy-1,4-benzoquinol + 2 ADP + 3 H+ + NADH + 2 phosphate in the cytoplasm. 2-octaprenyl-6-methoxyphenol hydroxylase (anaerobic) (EC 1.14.13.-), no gene assigned.
- 2-Octaprenyl-6-methoxy-1,4-benzoquinol + S-Adenosyl-L-methionine → 2-Octaprenyl-3-methyl-6-methoxy- 1,4-benzoquinol + S-Adenosyl-L-homocysteine + H+ in the cytoplasm. 2-Octaprenyl-6-methoxy-benzoquinol methylase (EC 2.1.1.201), no gene assigned.
- 2-Octaprenyl-3-methyl-6-methoxy- 1,4-benzoquinol + 2 ATP + 3 H2O + NAD+ → 2-Octaprenyl-3-methyl-5-hydroxy-6-methoxy-1,4-benzoquinol + 2 ADP + 3 H+ + NADH + 2 phosphate in the cytoplasm. 2-Octaprenyl-3-methyl-6-methoxy-1,4-benzoquinol hydroxylase (anaerobic) (EC 1.14.13.-), no gene assigned.
- 2-Octaprenyl-3-methyl-5-hydroxy-6-methoxy-1,4-benzoquinol + S-Adenosyl-L-methionine → S-Adenosyl-L-homocysteine + H+ + Ubiquinol-8 in the cytoplasm. 3-Dimethylubiquinonol 3-methyltransferase (EC 2.1.1.64), no gene assigned.
- S-Adenosyl-L-homocysteine + H+ + Menaquinone 7 → 2-Demethylmenaquinone 7 + S-Adenosyl-L-methionine in the cytoplasm. S-adenosylmethione:2-demthylmenaquinone methyltransferase (menaquinone 7), reversed (EC 2.1.1.163), no gene assigned.
- 2-Demethylmenaquinone 7 + CO2 + NADH + Diphosphate → 1,4-Dihydroxy-2-naphthoate + all-trans-Heptaprenyl diphosphate + NAD+ in the cytoplasm. 1,4-dihydroxy-2-naphthoate polyprenyltransferase (EC 2.5.1.74), no gene assigned.
- 1,4-Dihydroxy-2-naphthoate + H+ + all-trans-Octaprenyl diphosphate → 2-Demethylmenaquinol 8 + CO2 + Diphosphate in the cytoplasm. 1,4-dihydroxy-2-naphthoate octaprenyltransferase (EC 2.5.1.74), no gene assigned.
- 2-Demethylmenaquinol 8 + S-Adenosyl-L-methionine → S-Adenosyl-L-homocysteine + H+ + Menaquinol 8 in the cytoplasm. S-adenosylmethione:2-demthylmenaquinole methyltransferase (menaquinone 8) (EC 2.1.1.163), no gene assigned.
- 2-Oxoglutarate + H+ + Isochorismate ⇌ 2-Succinyl-6-hydroxy-2,4-cyclohexadiene-1-carboxylate + CO2 + Pyruvate in the cytoplasm. 2 succinyl 6 hydroxy 2 4 cyclohexadiene 1 carboxylate synthase (EC 4.2.99.20, 2.2.1.9), no gene assigned.
- 2-Succinyl-6-hydroxy-2,4-cyclohexadiene-1-carboxylate → H2O + o-Succinylbenzoate in the cytoplasm. O-succinylbenzoate-CoA synthase (EC 4.2.1.-), no gene assigned.
- ATP + CoA + o-Succinylbenzoate → AMP + Diphosphate + O-Succinylbenzoyl-CoA in the cytoplasm. o-succinylbenzoate-CoA ligase (EC 6.2.1.26), no gene assigned.
- O-Succinylbenzoyl-CoA → CoA + 1,4-Dihydroxy-2-naphthoate in the cytoplasm. naphthoate synthase (EC 4.1.3.36), no gene assigned.
- chorismate ⇌ Isochorismate in the cytoplasm. isochorismate synthase (EC 5.4.99.6), no gene assigned.

Subsystem: Ubiquinone and other terpenoid-quinone biosynthesis